Organism: Erigeron canadensis
Source: MapMan bin assignment (PLAZA 5.0)

Genes assigned to this bin (1):
- ECA232G1554

MapMan bin: Vesicle trafficking > post-Golgi trafficking > vesicle tethering > HOPS/CORVET tethering complexes > component VPS33
Identifier: 22.3.4.9.4
Parent bin: Vesicle trafficking > post-Golgi trafficking > vesicle tethering > HOPS/CORVET tethering complexes
